Organism: Saccharomyces pastorianus. Proteins placed by automatic annotation (unreviewed entries).

Sub-pathway: (S)-tetrahydrodipicolinate from L-aspartate
Step 2 of 4: aspartate-semialdehyde dehydrogenase (EC 1.2.1.11). Genes: HOM2_1 (GRS66_000897, A0A6C1DP78), HOM2_2 (GRS66_005957, A0A6C1E2J4)
  L-aspartate 4-semialdehyde + phosphate + NADP(+) = 4-phospho-L-aspartate + NADPH + H(+) [RHEA:24284]

Pathway: L-lysine biosynthesis via DAP pathway (amino-acid biosynthesis) in Saccharomyces pastorianus.
